Pathway: Carbapenem biosynthesis - Actomonas lomoniglobus
KEGG pathway slom00332
Organism: Actomonas lomoniglobus (Prokaryotes > Bacteria > Verrucomicrobiota > Actomonas)
Projected from a reference pathway through KEGG orthologs, so not all of it need apply to this organism.
Class: Metabolism > Biosynthesis of other secondary metabolites

[Reactions]
  L-Glutamate => L-Glutamyl 5-phosphate. ATP + L-Glutamate <=> ADP + L-Glutamyl 5-phosphate (R00239, EC 2.7.2.11). Catalysed by glutamate 5-kinase: proB (PXH66_03210).
  L-Glutamyl 5-phosphate => L-Glutamate 5-semialdehyde. L-Glutamate 5-semialdehyde + Orthophosphate + NADP+ <=> L-Glutamyl 5-phosphate + NADPH + H+ (R03313, EC 1.2.1.41). Catalysed by glutamate-5-semialdehyde dehydrogenase: PXH66_14670.
